# Phagosome - Cucurbita pepo subsp. pepo (vegetable marrow)
KEGG pathway cpep04145
Organism: Cucurbita pepo subsp. pepo (vegetable marrow) (Eukaryotes > Plants > Eudicots > Cucumber family)
The steps and any description are KEGG's general ones. This genome's genes are matched to them by orthology.
Class: Cellular Processes > Transport and catabolism

Interactions and regulation (reference wiring, genes placed by orthology)
111807995 [RAB5A] group (111807995 [RAB5A], 111808801 [RAB5A], 111793483 [RAB5A], 111802377 [RAB5A]) binds VPS34.
111778135 [RAB7A] group (111778135 [RAB7A], 111784399 [RAB7A], 111776879 [RAB7A], 111792307 [RAB7A], 111797324 [RAB7A], 111811378 [RAB7A]) binds the complex of 111777377 [TUBA] group (111777377 [TUBA], 111781669 [TUBA], 111793030 [TUBA], 111809983 [TUBA], 111794469 [TUBA], 111811277 [TUBA], 111803282 [TUBA], 111789643 [TUBA], 111800289 [TUBA]) + 111782489 [TUBB] group (111782489 [TUBB], 111786760 [TUBB], 111783042 [TUBB], 111781834 [TUBB], 111780343 [TUBB], 111795490 [TUBB], 111803211 [TUBB], 111805384 [TUBB], 111801771 [TUBB], 111798781 [TUBB], 111790517 [TUBB], 111800514 [TUBB], 111793764 [TUBB]).
111777377 [TUBA] group binds 111782489 [TUBB] group.

Genes
111783975: syntaxin-81-like [K08492]
111808482: syntaxin-81-like [K08492]
111778281: 25.3 kDa vesicle transport protein [K08517]
111807604: 25.3 kDa vesicle transport protein-like isoform X1 [K08517]
111801605: 25.3 kDa vesicle transport protein [K08517]
111807995: ras-related protein RABF1-like isoform X1 [K07887, K07889]
111808801: ras-related protein RABF1-like [K07887, K07889]
111793483: ras-related protein RABF1-like [K07887, K07889]
111802377: ras-related protein RABF2b [K07887, K07889]
VPS34 (111804694): phosphatidylinositol 3-kinase, root isoform [K00914; EC 2.7.1.137]
111778885: V-type proton ATPase catalytic subunit A [K02145; EC 7.1.2.2]
111807087: V-type proton ATPase catalytic subunit A-like [K02145; EC 7.1.2.2]
VAB2 (111792441): LOW QUALITY PROTEIN: V-type proton ATPase subunit B 2-like [K02147]
111811508: V-type proton ATPase subunit B 2 [K02147]
111781259: V-type proton ATPase subunit C-like [K02148]
111809104: V-type proton ATPase subunit C [K02148]
111796096: V-type proton ATPase subunit D-like [K02149]
111793167: V-type proton ATPase subunit D-like [K02149]
111786026: V-type proton ATPase subunit E-like [K02150]
111791695: V-type proton ATPase subunit E-like [K02150]
111792165: V-type proton ATPase subunit E-like [K02150]
111786924: V-type proton ATPase subunit F [K02151]
111810836: V-type proton ATPase subunit F isoform X1 [K02151]
111800073: V-type proton ATPase subunit G-like [K02152]
VATG3 (111805684): V-type proton ATPase subunit G3 [K02152]
111791288: V-type proton ATPase subunit G1-like isoform X1 [K02152]
111786139: V-type proton ATPase subunit e1-like [K02153]
111796820: V-type proton ATPase subunit e1-like [K02153]
111776798: V-type proton ATPase subunit a1-like [K02154]
111811502: V-type proton ATPase subunit a3-like [K02154]
111798278: V-type proton ATPase subunit a2-like [K02154]
111793057: V-type proton ATPase subunit a3-like [K02154]
111794406: V-type proton ATPase subunit a1-like isoform X1 [K02154]
111793737: V-type proton ATPase subunit d2 [K02146]
111781545: V-type proton ATPase subunit H-like [K02144]
111790180: V-type proton ATPase subunit H-like [K02144]
111787861: V-type proton ATPase 16 kDa proteolipid subunit-like [K02155]
111805628: V-type proton ATPase 16 kDa proteolipid subunit [K02155]
111805630: V-type proton ATPase 16 kDa proteolipid subunit [K02155]
111797279: V-type proton ATPase 16 kDa proteolipid subunit [K02155]
111797280: V-type proton ATPase 16 kDa proteolipid subunit-like [K02155]
111798272: V-type proton ATPase 16 kDa proteolipid subunit [K02155]
111798273: V-type proton ATPase 16 kDa proteolipid subunit [K02155]
111787655: V-type proton ATPase subunit c''2 [K03661]
111806142: V-type proton ATPase subunit c''1-like [K03661]
111798005: V-type proton ATPase subunit c''2-like [K03661]
111778135: ras-related protein Rab7 [K07897; EC 3.6.5.2]
111784399: ras-related protein Rab7 [K07897; EC 3.6.5.2]
111776879: ras-related protein Rab7-like [K07897; EC 3.6.5.2]
111792307: ras-related protein RABG3f isoform X1 [K07897; EC 3.6.5.2]
111797324: ras-related protein Rab7-like [K07897; EC 3.6.5.2]
111811378: ras-related protein Rab7 [K07897; EC 3.6.5.2]
111777377: tubulin alpha-3 chain [K07374]
111781669: tubulin alpha chain isoform X1 [K07374]
111793030: tubulin alpha-4 chain [K07374]
111809983: tubulin alpha chain-like [K07374]
111794469: tubulin alpha chain-like [K07374]
111811277: tubulin alpha chain-like [K07374]
111803282: tubulin alpha chain-like [K07374]
111789643: tubulin alpha-3 chain-like [K07374]
111800289: tubulin alpha-3 chain-like [K07374]
111782489: tubulin beta chain-like [K07375]
111786760: tubulin beta chain-like [K07375]
111783042: tubulin beta chain-like [K07375]
111781834: tubulin beta-1 chain [K07375]
111780343: tubulin beta-6 chain [K07375]
111795490: tubulin beta chain-like [K07375]
111803211: tubulin beta chain-like [K07375]
111805384: tubulin beta chain-like [K07375]
111801771: tubulin beta chain [K07375]
111798781: tubulin beta chain-like [K07375]
111790517: tubulin beta chain-like [K07375]
111800514: tubulin beta chain-like [K07375]
111793764: tubulin beta-6 chain-like [K07375]
111784405: putative 1-phosphatidylinositol-3-phosphate 5-kinase FAB1D [K00921; EC 2.7.1.150]
111779085: putative 1-phosphatidylinositol-3-phosphate 5-kinase FAB1C [K00921; EC 2.7.1.150]
111783903: 1-phosphatidylinositol-3-phosphate 5-kinase FAB1B-like isoform X1 [K00921; EC 2.7.1.150]
111778259: 1-phosphatidylinositol-3-phosphate 5-kinase FAB1B-like [K00921; EC 2.7.1.150]
111779890: 1-phosphatidylinositol-3-phosphate 5-kinase FAB1B-like isoform X1 [K00921; EC 2.7.1.150]
111807414: 1-phosphatidylinositol-3-phosphate 5-kinase FAB1B-like isoform X1 [K00921; EC 2.7.1.150]
111807309: putative 1-phosphatidylinositol-3-phosphate 5-kinase FAB1C [K00921; EC 2.7.1.150]
FAB1D (111796834): putative 1-phosphatidylinositol-3-phosphate 5-kinase FAB1D [K00921; EC 2.7.1.150]
SCY1 (111792578): preprotein translocase subunit SCY1, chloroplastic [K10956]
111802458: protein transport protein Sec61 subunit alpha-like [K10956]
111809907: protein transport protein Sec61 subunit alpha-like [K10956]
111796044: protein transport protein Sec61 subunit beta [K09481]
111789882: protein transport protein Sec61 subunit beta-like [K09481]
111801224: protein transport protein Sec61 subunit beta-like [K09481]
111782914: protein transport protein Sec61 subunit gamma [K07342]
111789872: protein transport protein Sec61 subunit gamma-like [K07342]
111802606: protein transport protein Sec61 subunit gamma [K07342]
111804736: calreticulin-like [K08057]
CRT3 (111791454): calreticulin-3 [K08057]
CRT1A (111799090): calreticulin [K08057]
111783033: calnexin homolog [K08054]
111802480: calnexin homolog [K08054]
111780999: rac-like GTP-binding protein RAC13 [K04392]
111780225: rac-like GTP-binding protein ARAC8 [K04392]
111777362: rac-like GTP-binding protein RAC2 [K04392]
111803913: rac-like GTP-binding protein RAC13 [K04392]
111805085: rac-like GTP-binding protein ARAC7 isoform X1 [K04392]
111810556: rac-like GTP-binding protein ARAC1 [K04392]
111798471: rac-like GTP-binding protein ARAC7 isoform X1 [K04392]
111805213: rac-like GTP-binding protein RHO1 [K04392]
111799761: rac-like GTP-binding protein ARAC1 [K04392]
111795268: rac-like GTP-binding protein RAC1 [K04392]
111795540: rac-like GTP-binding protein RAC2 [K04392]
111790950: rac-like GTP-binding protein 5 [K04392]
111793161: rac-like GTP-binding protein ARAC8 isoform X1 [K04392]
111799073: rac-like GTP-binding protein 5 [K04392]
111793266: rac-like GTP-binding protein ARAC7 [K04392]
